N(7)-methylguanine-tRNA biosynthesis in Cystobacter fuscus DSM 2262

Class: tRNA modification. Proteins placed by automatic annotation (unreviewed entries).

Member: tRNA (guanine(46)-N(7))-methyltransferase (EC 2.1.1.33). Genes: trmB (D187_006611, S9PJH6)
  guanosine(46) in tRNA + S-adenosyl-L-methionine = N(7)-methylguanosine(46) in tRNA + S-adenosyl-L-homocysteine [RHEA:42708]
